A KEGG organism pathway
Organism: Acidithiobacillus ferrooxidans ATCC 53993 (Prokaryotes > Bacteria > other Pseudomonadota > Acidithiobacillus)
The steps and any description are KEGG's general ones. This genome's genes are matched to them by orthology.

## Reactions
  L-Leucine <=> 4-Methyl-2-oxopentanoate. L-Leucine + 2-Oxoglutarate <=> 4-Methyl-2-oxopentanoate + L-Glutamate (R01090, EC 2.6.1.42). Catalysed by branched-chain amino acid aminotransferase: Lferr_0703.
  Enzyme N6-(dihydrolipoyl)lysine => Enzyme N6-(lipoyl)lysine. Enzyme N6-(dihydrolipoyl)lysine + NAD+ <=> Enzyme N6-(lipoyl)lysine + NADH + H+ (R07618, EC 1.8.1.4). Catalysed by dihydrolipoyl dehydrogenase: Lferr_1074, Lferr_1567, Lferr_2674.
  L-Valine <=> 3-Methyl-2-oxobutanoic acid. L-Valine + 2-Oxoglutarate <=> 3-Methyl-2-oxobutanoic acid + L-Glutamate (R01214, EC 2.6.1.42). Catalysed by branched-chain amino acid aminotransferase: Lferr_0703.
  L-Isoleucine <=> (S)-3-Methyl-2-oxopentanoic acid. L-Isoleucine + 2-Oxoglutarate <=> (S)-3-Methyl-2-oxopentanoic acid + L-Glutamate (R02199, EC 2.6.1.42). Catalysed by branched-chain amino acid aminotransferase: Lferr_0703.

The pathway described above: Valine, leucine and isoleucine degradation - Acidithiobacillus ferrooxidans ATCC 53993
KEGG pathway afe00280
Class: Metabolism > Amino acid metabolism
